Organism: Trochodendron aralioides
Source: MapMan bin assignment (PLAZA 5.0)

Genes assigned to this bin (15):
TAR369G0002 TAR371G0379 TAR374G0530 TAR383G0165 TAR622G0942 TAR622G0967 TAR623G0778 TAR624G1034 TAR627G0503 TAR629G2313 TAR629G2372 TAR636G1897 TAR636G3260 TAR636G3663 TAR722G0001

MapMan bin: Solute transport > primary active transport > P-type ATPase superfamily > P4 family > phospholipid flippase complex > P4-type ATPase component ALA
Identifier: 24.1.2.4.1.1
Parent bin: Solute transport > primary active transport > P-type ATPase superfamily > P4 family > phospholipid flippase complex
